MapMan bin: Coenzyme metabolism > prenylquinone biosynthesis > ubiquinone biosynthesis > hydroxylase (COQ6)
Species: Hordeum vulgare
Database: MapMan bin assignment (PLAZA 5.0)
Identifier: 7.8.3.4
Parent bin: Coenzyme metabolism > prenylquinone biosynthesis > ubiquinone biosynthesis

Genes assigned to this bin (2):
- Horvu_MOREX_3H01G611700
- Horvu_MOREX_5H01G706800
